RNA processing > RNA surveillance > exosome complex > associated co-factor activities > regulatory cofactor (RST1)
Chara braunii, MapMan bin assignment (PLAZA 5.0)

Identifier: 16.4.1.2.7
Parent bin: RNA processing > RNA surveillance > exosome complex > associated co-factor activities

Genes assigned to this bin (1):
- CBR_g19447
